Methionine biosynthesis in Arthrobacter alpinus A3

Genome GCF_000755585.2 (Actinomycetota); 6 of 10 orthologous groups present.

- ThrA, Homoserine dehydrogenase (COG0460; EC 1.1.1.3): MB46_RS00510 (WP_044578818.1, 350 aa), MB46_RS04105 (WP_044571837.1, 335 aa), MB46_RS10945 (WP_044571755.1, 432 aa)
  (1) L-homoserine + NAD(+) = L-aspartate 4-semialdehyde + NADH + H(+). (2) L-homoserine + NADP(+) = L-aspartate 4-semialdehyde + NADPH + H(+)
- MetC, Cystathionine gamma-synthase (COG0626; EC 2.5.1.48): MB46_RS13880 (WP_275425710.1, 397 aa), MB46_RS17015 (WP_044571031.1, 403 aa), MB46_RS19020 (WP_044579979.1, 392 aa)
  O-succinyl-L-homoserine + L-cysteine = L,L-cystathionine + succinate + H(+)
- MET2, Homoserine O-acetyltransferase (COG2021; EC 2.3.1.31): MB46_RS03200 (WP_239437332.1, 405 aa)
  L-homoserine + acetyl-CoA = O-acetyl-L-homoserine + CoA
- MET17, O-acetylhomoserine sulfhydrylase (COG2873; EC 2.5.1.49): MB46_RS03195 (WP_275425691.1, 445 aa), MB46_RS05950 (WP_044570328.1, 453 aa)
  O-acetyl-L-homoserine + methanethiol = L-methionine + acetate + H(+)
- MetE, Methionine synthase II (cobalamin-independent) (COG0620; EC 2.1.1.14): MB46_RS08845 (WP_044573704.1, 771 aa)
  5-methyltetrahydropteroyltri-L-glutamate + L-homocysteine = tetrahydropteroyltri-L-glutamate + L-methionine
- MetK, S-adenosylmethionine synthetase (COG0192; EC 2.5.1.6): MB46_RS08445 (WP_044575384.1, 400 aa)
  L-methionine + ATP + H2O = S-adenosyl-L-methionine + phosphate + diphosphate
Not found in this genome: MetA (COG1897), MetH1 (COG0646), MetH2 (COG1410), MetK2 (COG1812)
